Organism: Pseudooceanicola marinus. Proteins placed by automatic annotation (unreviewed entries).

Sub-pathway: CO(2) and NH(3) from urea (urease route)
Step 1 of 1: urease (EC 3.5.1.5). Genes: ureC1 (PSM7751_01518, A0A1X6YYW7), ureA (PSM7751_01522, A0A1X6YZE9), ureB1 (PSM7751_01520, A0A1X6YZZ6)
  urea + 2 H2O + H(+) = hydrogencarbonate + 2 NH4(+) [RHEA:20557]

Pathway: urea degradation (nitrogen metabolism) in Pseudooceanicola marinus.
